L-lysine biosynthesis via DAP pathway in Gelidibacter maritimus

Class: Amino-acid biosynthesis. Proteins placed by automatic annotation (unreviewed entries).

Sub-pathway: (S)-tetrahydrodipicolinate from L-aspartate
Step 1 of 4: aspartate kinase (EC 2.7.2.4). Genes: H3Z82_03195 (A0A7W2M2Z7), H3Z82_03510 (A0A7W2M345)
  L-aspartate + ATP = 4-phospho-L-aspartate + ADP [RHEA:23776]
Step 1 of 4: aspartate kinase (EC 2.7.2.4); homoserine dehydrogenase (EC 1.1.1.3). Genes: thrA (H3Z82_15520, A0A7W2M7G3)
  L-aspartate + ATP = 4-phospho-L-aspartate + ADP [RHEA:23776]
  L-homoserine + NAD(+) = L-aspartate 4-semialdehyde + NADH + H(+) [RHEA:15757]
  L-homoserine + NADP(+) = L-aspartate 4-semialdehyde + NADPH + H(+) [RHEA:15761]
Step 1 of 4: aspartate kinase (EC 2.7.2.4); homoserine dehydrogenase (EC 1.1.1.3). Genes: thrA (H3Z82_07760, A0A7W2M4M1)
  L-aspartate + ATP = 4-phospho-L-aspartate + ADP [RHEA:23776]
  L-homoserine + NADP(+) = L-aspartate 4-semialdehyde + NADPH + H(+) [RHEA:15761]
  L-homoserine + NAD(+) = L-aspartate 4-semialdehyde + NADH + H(+) [RHEA:15757]
Step 2 of 4: aspartate-semialdehyde dehydrogenase (EC 1.2.1.11). Genes: asd (H3Z82_14375, A0A7W2M793)
  L-aspartate 4-semialdehyde + phosphate + NADP(+) = 4-phospho-L-aspartate + NADPH + H(+) [RHEA:24284]
Step 3 of 4: 4-hydroxy-tetrahydrodipicolinate synthase (EC 4.3.3.7). Genes: dapA (H3Z82_00190, A0A7W2R1W8)
  L-aspartate 4-semialdehyde + pyruvate = (2S,4S)-4-hydroxy-2,3,4,5-tetrahydrodipicolinate + H2O + H(+) [RHEA:34171]
Step 4 of 4: 4-hydroxy-tetrahydrodipicolinate reductase (EC 1.17.1.8). Genes: dapB (H3Z82_16055, A0A7W2R5L1)
  (S)-2,3,4,5-tetrahydrodipicolinate + NAD(+) + H2O = (2S,4S)-4-hydroxy-2,3,4,5-tetrahydrodipicolinate + NADH + H(+) [RHEA:35323]
  (S)-2,3,4,5-tetrahydrodipicolinate + NADP(+) + H2O = (2S,4S)-4-hydroxy-2,3,4,5-tetrahydrodipicolinate + NADPH + H(+) [RHEA:35331]

Sub-pathway: DL-2,6-diaminopimelate from LL-2,6-diaminopimelate
Step 1 of 1: diaminopimelate epimerase (EC 5.1.1.7). Genes: dapF (H3Z82_00070, A0A7W2M1Q9)
  (2S,6S)-2,6-diaminopimelate = meso-2,6-diaminopimelate [RHEA:15393]

Sub-pathway: L-lysine from DL-2,6-diaminopimelate
Step 1 of 1: diaminopimelate decarboxylase (EC 4.1.1.20). Genes: lysA (H3Z82_09790, A0A7W2M5D9)
  meso-2,6-diaminopimelate + H(+) = L-lysine + CO2 [RHEA:15101]
